Organism: Arabidopsis thaliana
Source: MapMan bin assignment (MapMan store resource 532)

M3-class metalloprotease (4):
AT1G67690, AT5G10540, AT5G51540, AT5G65620

M8-class metalloprotease (1):
AT5G42620

M10-class metalloprotease (5):
- AT4G16640 (Matrixin family protein)
- AT1G24140 (Matrixin family protein)
- AT2G45040 (Matrixin family protein)
- MMP (matrix metalloproteinase)
- AT1G59970 (Matrixin family protein)

M16-class (5):
- AT1G06900 (Insulinase (Peptidase family M16) family protein)
- AT2G41790 (Insulinase (Peptidase family M16) family protein)
- AT3G57460 (catalytic/ metal ion binding / metalloendopeptidase/ zinc ion binding protein)
- AT3G57470 (Insulinase (Peptidase family M16) family protein)
- AT5G56730 (Insulinase (Peptidase family M16) protein)

M48-class (3):
AT5G51740, AT3G27110, ATSTE24

Aminopeptidase (23):
- APM1 (aminopeptidase M1)
- APP1 (aminopeptidase P1)
- AT1G63770 (Peptidase M1 family protein)
- AT3G05350 (Metallopeptidase M24 family protein)
- AT4G30910 (Cytosol aminopeptidase family protein)
- AT5G04710 (Zn-dependent exopeptidases superfamily protein)
- AT5G13520 (peptidase M1 family protein)
- AT5G60160 (Zn-dependent exopeptidases superfamily protein)
- IAR3 (peptidase M20/M25/M40 family protein)
- ILL1 (IAA-leucine resistant (ILR)-like 1)
- ILL2 (IAA-leucine resistant (ILR)-like 2)
- ILL3 (IAA-leucine-resistant (ILR1)-like 3)
- ILL5 (IAA-amino acid hydrolase ILR1-like 5)
- ILL6 (IAA-amino acid hydrolase ILR1-like 6)
- ILR1 (Peptidase M20/M25/M40 family protein)
- LAP1 (Cytosol aminopeptidase family protein)
- LAP2 (Cytosol aminopeptidase family protein)
- MAP1A (methionine aminopeptidase 1A)
- MAP1B (methionine aminopeptidase 1C)
- MAP1C (methionine aminopeptidase 1B)
- MAP1D (methionine aminopeptidase 1D)
- MAP2A (methionine aminopeptidase 2A)
- MAP2B (methionine aminopeptidase 2B)

Carboxypeptidase (7):
AT1G67420, AT4G07670, AT5G42320, AT5G19740, SOL1, AMP1, AT5G20660

FtsH endopeptidase (13):
ftsh9, VAR1, FTSH11, ftsh10, FTSH1, FTSH6, ftsh4, ftsh7, PHB3, VAR2, FTSH8, PHB4, ftsh3

MapMan bin: Protein homeostasis > proteolysis > metallopeptidase activities
Identifier: 19.4.5
Parent bin: Protein homeostasis > proteolysis
Child terms with annotated genes: Protein homeostasis > proteolysis > metallopeptidase activities > M3-class metalloprotease (Thimet) (4); Protein homeostasis > proteolysis > metallopeptidase activities > M8-class metalloprotease (Leishmanolysin) (1); Protein homeostasis > proteolysis > metallopeptidase activities > M10-class metalloprotease (Matrixin) (5); Protein homeostasis > proteolysis > metallopeptidase activities > M16-class metallopeptidase activities (5); Protein homeostasis > proteolysis > metallopeptidase activities > M48-class metallopeptidase activities (3); Protein homeostasis > proteolysis > metallopeptidase activities > aminopeptidase activities (23); Protein homeostasis > proteolysis > metallopeptidase activities > carboxypeptidase activities (7); Protein homeostasis > proteolysis > metallopeptidase activities > FtsH endopeptidase activities (13)
